Organism: Mus musculus (translated from human by orthology)
Evidence: text mining, prediction, high-throughput screens or automatic expansion of pathway diagrams; not curated as such by hand

Text-mined or predicted regulation:
Transcription factors without a cited paper, each regulates transcription of [this gene product]: Cebpa, Ctcf, Egr1, Esr1, Fos, Foxa1, Gata3, Hnf4a, Stat1, Tfap2c [PAZAR, DoRothEA confidence D]; Mitf [ARACNe-GTEx, PAZAR, DoRothEA confidence D]; Terf2 [ReMap, DoRothEA confidence D]

Target: Plcxd3
Identifier: G3X9A7